Organism: Bipolaricaulis sanaerobius (SeqCode). Proteins placed by automatic annotation (unreviewed entries).

Sub-pathway: IMP from hypoxanthine
Step 1 of 1: hypoxanthine phosphoribosyltransferase (EC 2.4.2.8). Genes: hpt (BARAN1_0914, A0A2X3KWG9)
  GMP + diphosphate = guanine + 5-phospho-alpha-D-ribose 1-diphosphate [RHEA:25424]
  IMP + diphosphate = hypoxanthine + 5-phospho-alpha-D-ribose 1-diphosphate [RHEA:17973]

Pathway: IMP biosynthesis via salvage pathway (purine metabolism) in Bipolaricaulis sanaerobius (SeqCode).
